Organism: Saccharomyces cerevisiae S288C

Components:
1. TRS65 (Trafficking protein particle complex II-specific subunit 65, UniProt P32893)
2. BET3 (Trafficking protein particle complex subunit BET3, UniProt P36149)
3. TRS20 (Trafficking protein particle complex subunit 20, UniProt P38334)
4. TRS85 (Trafficking protein particle complex III-specific subunit 85, UniProt P46944)
5. TRS31 (Trafficking protein particle complex subunit 31, UniProt Q03337)
6. BET5 (Trafficking protein particle complex subunit BET5, UniProt Q03630)
7. TRS130 (Trafficking protein particle complex II-specific subunit 130, UniProt Q03660)
8. TRS23 (Trafficking protein particle complex subunit 23, UniProt Q03784)
9. TRS120 (Trafficking protein particle complex II-specific subunit 120, UniProt Q04183)
10. TRS33 (Trafficking protein particle complex subunit 33, UniProt Q99394)

Evidence: machine learning method evidence used in automatic assertion (ECO:0008004)

Complex: Predicted complex BET3-BET5-TRS120-TRS130 and others
Complex Portal accession: CPX-26991